Teichoic acid biosynthesis - Hyphomicrobium sp. MC1
KEGG pathway hmc00552
Organism: Hyphomicrobium sp. MC1 (Prokaryotes > Bacteria > Alphaproteobacteria > Hyphomicrobium)
The steps and any description are KEGG's general ones. This genome's genes are matched to them by orthology.
Class: Metabolism > Glycan biosynthesis and metabolism

## Reactions
- di-trans,poly-cis-Undecaprenyl diphosphate => di-trans,poly-cis-Undecaprenyl phosphate. di-trans,poly-cis-Undecaprenyl diphosphate + H2O <=> di-trans,poly-cis-Undecaprenyl phosphate + Orthophosphate (R05627, EC 3.6.1.27). Catalysed by undecaprenyl-diphosphatase: bacA (HYPMC_0376).
